Organism: Acinetobacter marinus. Proteins placed by automatic annotation (unreviewed entries).

Member: tRNA-guanosine(34) preQ1 transglycosylase (EC 2.4.2.29). Genes: tgt (SAMN05421749_10921, A0A1G6N802)
  7-aminomethyl-7-carbaguanine + guanosine(34) in tRNA = 7-aminomethyl-7-carbaguanosine(34) in tRNA + guanine [RHEA:24104]
Member: S-adenosylmethionine:tRNA ribosyltransferase-isomerase (EC 2.4.99.17). Genes: queA (SAMN05421749_104199, A0A1G6KVG1)
  7-aminomethyl-7-carbaguanosine(34) in tRNA + S-adenosyl-L-methionine = epoxyqueuosine(34) in tRNA + adenine + L-methionine + 2 H(+) [RHEA:32155]
Member: epoxyqueuosine reductase (EC 1.17.99.6). Genes: queG (SAMN05421749_101136, A0A1G6GLI6)
  epoxyqueuosine(34) in tRNA + AH2 = queuosine(34) in tRNA + A + H2O [RHEA:32159]

Pathway: tRNA-queuosine biosynthesis (trna modification) in Acinetobacter marinus.
